Organism: Bipolaris sorokiniana ND90Pr. Proteins placed by automatic annotation (unreviewed entries).

Member: tRNA 4-demethylwyosine synthase (AdoMet-dependent) (EC 4.1.3.44). Genes: COCSADRAFT_166747 (M2SR97)
  N(1)-methylguanosine(37) in tRNA(Phe) + pyruvate + S-adenosyl-L-methionine = 4-demethylwyosine(37) in tRNA(Phe) + 5'-deoxyadenosine + L-methionine + CO2 + H2O [RHEA:36347]
Member: tRNA(Phe) [7-(3-amino-3-carboxypropyl)wyosine(37)-O]-methyltransferase (EC 2.1.1.290); tRNA(Phe) {7-[3-amino-3-(methoxycarbonyl)propyl]wyosine(37)-N}-methoxycarbonyltransferase (EC 2.3.1.231). Genes: COCSADRAFT_78281 (M2TLM0)
  7-[(3S)-3-amino-3-carboxypropyl]wyosine(37) in tRNA(Phe) + S-adenosyl-L-methionine = 7-[(3S)-(3-amino-3-methoxycarbonyl)propyl]wyosine(37) in tRNA(Phe) + S-adenosyl-L-homocysteine [RHEA:36903]
  7-[(3S)-(3-amino-3-methoxycarbonyl)propyl]wyosine(37) in tRNA(Phe) + S-adenosyl-L-methionine + CO2 = wybutosine(37) in tRNA(Phe) + S-adenosyl-L-homocysteine + 2 H(+) [RHEA:37119]

Pathway: wybutosine-tRNA(Phe) biosynthesis (trna modification) in Bipolaris sorokiniana ND90Pr.
